Pathway: Proteasome - Trichechus manatus latirostris (Florida manatee)
KEGG pathway tmu03050
Organism: Trichechus manatus latirostris (Florida manatee) (Eukaryotes > Animals > Mammals > other Eutheria)
Projected from a reference pathway through KEGG orthologs, so not all of it need apply to this organism.
Class: Genetic Information Processing > Folding, sorting and degradation

## Genes
- PSMA1 (101352422): proteasome subunit alpha type-1 [K02725; EC 3.4.25.1]
- PSMA2 (101355548): proteasome subunit alpha type-2 [K02726; EC 3.4.25.1]
- PSMA3 (101340422): proteasome subunit alpha type-3 [K02727; EC 3.4.25.1]
- PSMA4 (101356505): proteasome subunit alpha type-4 [K02728; EC 3.4.25.1]
- PSMA5 (101347799): proteasome subunit alpha type-5 [K02729; EC 3.4.25.1]
- PSMA6 (101355611): proteasome subunit alpha type-6 isoform X1 [K02730; EC 3.4.25.1]
- PSMA7 (101347133): proteasome subunit alpha type-7 [K02731; EC 3.4.25.1]
- PSMA8 (101354620): proteasome subunit alpha type-7-like isoform X1 [K02731; EC 3.4.25.1]
- PSMB1 (101359762): proteasome subunit beta type-1 [K02732; EC 3.4.25.1]
- PSMB10 (101354564): proteasome subunit beta type-10 [K02733; EC 3.4.25.1]
- PSMB2 (101346461): proteasome subunit beta type-2 [K02734; EC 3.4.25.1]
- PSMB3 (101348858): proteasome subunit beta type-3 isoform X1 [K02735; EC 3.4.25.1]
- PSMB4 (101343402): proteasome subunit beta type-4 [K02736; EC 3.4.25.1]
- PSMB5 (101343830): proteasome subunit beta type-5 [K02737; EC 3.4.25.1]
- PSMB6 (101343598): proteasome subunit beta type-6 [K02738; EC 3.4.25.1]
- PSMB7 (101359620): proteasome subunit beta type-7 [K02739; EC 3.4.25.1]
- PSMB8 (101342060): proteasome subunit beta type-8 [K02740; EC 3.4.25.1]
- PSMB9 (101341554): proteasome subunit beta type-9 isoform X1 [K02741; EC 3.4.25.1]
- PSMD2 (101358856): 26S proteasome non-ATPase regulatory subunit 2 [K03028]
- PSMD4 (101345005): 26S proteasome non-ATPase regulatory subunit 4 [K03029]
- PSMD14 (101346477): 26S proteasome non-ATPase regulatory subunit 14 [K03030]
- PSMD8 (101355652): 26S proteasome non-ATPase regulatory subunit 8 [K03031]
- PSMD1 (101355826): 26S proteasome non-ATPase regulatory subunit 1 isoform X3 [K03032]
- PSMD3 (101359024): 26S proteasome non-ATPase regulatory subunit 3 [K03033]
- PSMD12 (101349534): 26S proteasome non-ATPase regulatory subunit 12 [K03035]
- PSMD11 (101345656): 26S proteasome non-ATPase regulatory subunit 11 [K03036]
- PSMD6 (101344747): 26S proteasome non-ATPase regulatory subunit 6 [K03037]
- PSMD7 (101351436): 26S proteasome non-ATPase regulatory subunit 7 [K03038]
- PSMD13 (101340678): 26S proteasome non-ATPase regulatory subunit 13 [K03039]
- PSMC2 (101360911): 26S proteasome regulatory subunit 7 [K03061]
- PSMC1 (101341654): 26S proteasome regulatory subunit 4 [K03062]
- PSMC4 (101356704): 26S proteasome regulatory subunit 6B [K03063]
- PSMC6 (101354396): 26S proteasome regulatory subunit 10B [K03064]
- PSMC3 (101353268): 26S proteasome regulatory subunit 6A [K03065]
- PSMC5 (101353736): 26S proteasome regulatory subunit 8 [K03066]
- IFNG (101346429): interferon gamma [K04687]
- ADRM1 (101346449): proteasomal ubiquitin receptor ADRM1 isoform X1 [K06691]
- PSMD9 (101355804): 26S proteasome non-ATPase regulatory subunit 9 [K06693]
- PSME1 (101344933): proteasome activator complex subunit 1 isoform X3 [K06696]
- PSME2 (101345183): proteasome activator complex subunit 2 [K06697]
- PSME3 (101359250): proteasome activator complex subunit 3 isoform X1 [K06698]
- PSME4 (101341621): proteasome activator complex subunit 4 isoform X2 [K06699]
- PSMF1 (101351200): proteasome inhibitor PI31 subunit isoform X1 [K06700]
- SEM1 (101359313): 26S proteasome complex subunit SEM1 [K10881]
- PSMB11 (101348827): proteasome subunit beta type-11 [K11598; EC 3.4.25.1]
- POMP (101353428): proteasome maturation protein [K11599]
